One subsystem of AGORA2 Bacillus velezensis L H15, a genome-scale metabolic model of Bacillus velezensis L H15, version 2.01: 18 reactions and 4 genes.

1. Hydrolysis of L-alanyl-L-aspartate, EC 3.4.11.23
   L-alanyl-L-aspartate + Water <=> L-alanine + L-aspartate  (cytosol)
   Genes: (Bacillus_velezensis_L_H15__.RAST.CDS.135 or Bacillus_velezensis_L_H15__.RAST.CDS.725) or Bacillus_velezensis_L_H15__.RAST.CDS.3002 or Bacillus_velezensis_L_H15__.RAST.CDS.2378

2. Hydrolysis of L-alanyl-L-glutamine, EC 3.4.11.23
   L-alanyl-L-glutamine + Water <=> L-alanine + L-glutamine  (cytosol)
   Genes: (Bacillus_velezensis_L_H15__.RAST.CDS.135 or Bacillus_velezensis_L_H15__.RAST.CDS.725) or Bacillus_velezensis_L_H15__.RAST.CDS.3002 or Bacillus_velezensis_L_H15__.RAST.CDS.2378

3. Hydrolysis of L-alanyl-L-glutamate, EC 3.4.11.23
   L-alanyl-L-glutamate + Water <=> L-alanine + L-glutamate  (cytosol)
   Genes: (Bacillus_velezensis_L_H15__.RAST.CDS.725 or Bacillus_velezensis_L_H15__.RAST.CDS.135) or Bacillus_velezensis_L_H15__.RAST.CDS.3002 or Bacillus_velezensis_L_H15__.RAST.CDS.2378

4. Hydrolysis of L-alanylglycine, EC 3.4.11.23
   L-alanylglycine + Water <=> L-alanine + Glycine  (cytosol)
   Genes: (Bacillus_velezensis_L_H15__.RAST.CDS.135 or Bacillus_velezensis_L_H15__.RAST.CDS.725) or Bacillus_velezensis_L_H15__.RAST.CDS.3002 or Bacillus_velezensis_L_H15__.RAST.CDS.2378

5. Hydrolysis of L-alanyl-L-histidine, EC 3.4.11.23
   L-alanyl-L-histidine + Water <=> L-alanine + L-histidine  (cytosol)
   Genes: (Bacillus_velezensis_L_H15__.RAST.CDS.725 or Bacillus_velezensis_L_H15__.RAST.CDS.135) or Bacillus_velezensis_L_H15__.RAST.CDS.3002 or Bacillus_velezensis_L_H15__.RAST.CDS.2378

6. Hydrolysis of L-alanyl-L-leucine, EC 3.4.11.23
   L-alanyl-L-leucine + Water <=> L-alanine + L-leucine  (cytosol)
   Genes: (Bacillus_velezensis_L_H15__.RAST.CDS.135 or Bacillus_velezensis_L_H15__.RAST.CDS.725) or Bacillus_velezensis_L_H15__.RAST.CDS.3002 or Bacillus_velezensis_L_H15__.RAST.CDS.2378

7. Hydrolysis of L-alanyl-L-threonine, EC 3.4.11.23
   L-alanyl-L-threonine + Water <=> L-alanine + L-threonine  (cytosol)
   Genes: (Bacillus_velezensis_L_H15__.RAST.CDS.725 or Bacillus_velezensis_L_H15__.RAST.CDS.135) or Bacillus_velezensis_L_H15__.RAST.CDS.3002 or Bacillus_velezensis_L_H15__.RAST.CDS.2378

8. Hydrolysis of L-methionyl-L-alanine, EC 3.4.11.23
   Water + L-methionyl-L-alanine <=> L-alanine + L-methionine  (cytosol)
   Genes: (Bacillus_velezensis_L_H15__.RAST.CDS.135 or Bacillus_velezensis_L_H15__.RAST.CDS.725) or Bacillus_velezensis_L_H15__.RAST.CDS.3002 or Bacillus_velezensis_L_H15__.RAST.CDS.2378

9. Hydrolysis of Glycyl-L-methionine, EC 3.4.11.23
   Glycyl-L-methionine + Water <=> Glycine + L-methionine  (cytosol)
   Genes: (Bacillus_velezensis_L_H15__.RAST.CDS.725 or Bacillus_velezensis_L_H15__.RAST.CDS.135) or Bacillus_velezensis_L_H15__.RAST.CDS.3002 or Bacillus_velezensis_L_H15__.RAST.CDS.2378

10. Hydrolysis of Glycyl-L-asparagine, EC 3.4.11.23
   Glycyl-L-asparagine + Water <=> L-asparagine + Glycine  (cytosol)
   Genes: (Bacillus_velezensis_L_H15__.RAST.CDS.725 or Bacillus_velezensis_L_H15__.RAST.CDS.135) or Bacillus_velezensis_L_H15__.RAST.CDS.3002 or Bacillus_velezensis_L_H15__.RAST.CDS.2378

11. Hydrolysis of Glycyl-L-aspartate, EC 3.4.11.23
   Glycyl-L-aspartate + Water <=> L-aspartate + Glycine  (cytosol)
   Genes: (Bacillus_velezensis_L_H15__.RAST.CDS.725 or Bacillus_velezensis_L_H15__.RAST.CDS.135) or Bacillus_velezensis_L_H15__.RAST.CDS.3002 or Bacillus_velezensis_L_H15__.RAST.CDS.2378

12. Hydrolysis of Glycyl-L-glutamine, EC 3.4.11.23
   Glycyl-L-glutamine + Water <=> L-glutamine + Glycine  (cytosol)
   Genes: (Bacillus_velezensis_L_H15__.RAST.CDS.725 or Bacillus_velezensis_L_H15__.RAST.CDS.135) or Bacillus_velezensis_L_H15__.RAST.CDS.3002 or Bacillus_velezensis_L_H15__.RAST.CDS.2378

13. Hydrolysis of Glycyl-L-glutamate, EC 3.4.11.23
   Glycyl-L-glutamate + Water <=> L-glutamate + Glycine  (cytosol)
   Genes: (Bacillus_velezensis_L_H15__.RAST.CDS.135 or Bacillus_velezensis_L_H15__.RAST.CDS.725) or Bacillus_velezensis_L_H15__.RAST.CDS.3002 or Bacillus_velezensis_L_H15__.RAST.CDS.2378

14. Hydrolysis of Glycylleucine, EC 3.4.11.2
   Glycylleucine + Water <=> Glycine + L-leucine  (cytosol)
   Genes: (Bacillus_velezensis_L_H15__.RAST.CDS.135 or Bacillus_velezensis_L_H15__.RAST.CDS.725) or Bacillus_velezensis_L_H15__.RAST.CDS.3002 or Bacillus_velezensis_L_H15__.RAST.CDS.2378

15. Hydrolysis of Glycylphenylalanine, EC 3.4.11.2
   Glycylphenylalanine + Water <=> Glycine + L-phenylalanine  (cytosol)
   Genes: (Bacillus_velezensis_L_H15__.RAST.CDS.135 or Bacillus_velezensis_L_H15__.RAST.CDS.725) or Bacillus_velezensis_L_H15__.RAST.CDS.3002 or Bacillus_velezensis_L_H15__.RAST.CDS.2378

16. Hydrolysis of Prolylglycine, EC 3.4.13.18
   Glycylproline + Water <=> Glycine + L-proline  (cytosol)
   Genes: (Bacillus_velezensis_L_H15__.RAST.CDS.725 or Bacillus_velezensis_L_H15__.RAST.CDS.135) or Bacillus_velezensis_L_H15__.RAST.CDS.3002 or Bacillus_velezensis_L_H15__.RAST.CDS.2378

17. Hydrolysis of Glycyl-L-tyrosine, EC 3.4.11.23
   Glycyl-L-tyrosine + Water <=> Glycine + L-tyrosine  (cytosol)
   Genes: (Bacillus_velezensis_L_H15__.RAST.CDS.135 or Bacillus_velezensis_L_H15__.RAST.CDS.725) or Bacillus_velezensis_L_H15__.RAST.CDS.3002 or Bacillus_velezensis_L_H15__.RAST.CDS.2378

18. Gly-Cys aminopeptidase
   Gly-Cys + Water => L-cysteine + Glycine  (cytosol)
   Genes: (Bacillus_velezensis_L_H15__.RAST.CDS.135 or Bacillus_velezensis_L_H15__.RAST.CDS.725) or Bacillus_velezensis_L_H15__.RAST.CDS.3002 or Bacillus_velezensis_L_H15__.RAST.CDS.2378

Genes: Bacillus_velezensis_L_H15__.RAST.CDS.135, Bacillus_velezensis_L_H15__.RAST.CDS.725, Bacillus_velezensis_L_H15__.RAST.CDS.3002, Bacillus_velezensis_L_H15__.RAST.CDS.2378

Subsystem: Peptide metabolism